# Pentose and glucuronate interconversions - Flavobacterium channae
KEGG pathway fcb00040
Organism: Flavobacterium channae (Prokaryotes > Bacteria > Bacteroidota > Flavobacterium)
The steps and any description are KEGG's general ones. This genome's genes are matched to them by orthology.
Only part of this genome's gene assignments is listed here.
Class: Metabolism > Carbohydrate metabolism

Reactions:
  UDP-glucose <=> UDP-glucuronate. UDP-glucose + H2O + 2 NAD+ <=> UDP-glucuronate + 2 NADH + 2 H+ (R00286, EC 1.1.1.22). Catalysed by UDPglucose 6-dehydrogenase: LOS89_02540.
  D-Ribulose 5-phosphate <=> D-Xylulose 5-phosphate (R01529, EC 5.1.3.1). Catalysed by ribulose-phosphate 3-epimerase: rpe (LOS89_10520).
